# Phenylpropanoid biosynthesis - Chenopodium quinoa (quinoa)
KEGG pathway cqi00940
Organism: Chenopodium quinoa (quinoa) (Eukaryotes > Plants > Eudicots > Goosefoot family)
Projected from a reference pathway through KEGG orthologs, so not all of it need apply to this organism.
Class: Metabolism > Biosynthesis of other secondary metabolites

Phenylpropanoids are a group of plant secondary metabolites derived from phenylalanine and having a wide variety of functions both as structural and signaling molecules. Phenylalanine is first converted to cinnamic acid by deamination. It is followed by hydroxylation and frequent methylation to generate coumaric acid and other acids with a phenylpropane (C6-C3) unit. Reduction of the CoA-activated carboxyl groups of these acids results in the corresponding aldehydes and alcohols. The alcohols are called monolignols, the starting compounds for biosynthesis of lignin.

[Monolignol biosynthesis, phenylalanine/tyrosine => monolignol (module M00039, complete in this genome)]
1. L-Phenylalanine => trans-Cinnamate. L-Phenylalanine <=> trans-Cinnamate + Ammonia (R00697, EC 4.3.1.24). Catalysed by phenylalanine ammonia-lyase: 110697690, 110724960.
2. trans-Cinnamate => 4-Coumarate. trans-Cinnamate + [Reduced NADPH---hemoprotein reductase] + Oxygen <=> 4-Coumarate + [Oxidized NADPH---hemoprotein reductase] + H2O (R02253, EC 1.14.14.91). Catalysed by trans-cinnamate 4-monooxygenase: 110710327, 110683790, 110684225, 110684642.
3. New starting compound: L-Tyrosine => 4-Coumarate. Reaction R00737. No gene is listed for this step.
4. 4-Coumarate => p-Coumaroyl-CoA. ATP + 4-Coumarate + CoA <=> AMP + Diphosphate + p-Coumaroyl-CoA (R01616, EC 6.2.1.12). Catalysed by 4-coumarate--CoA ligase: 110739783, 110721099, 110690543, 110730923, 110730085, 110717359, 110691727, 110711057, 110732640, 110693016, 110724262.
5. p-Coumaroyl-CoA => 4-Hydroxycinnamyl aldehyde. 4-Hydroxycinnamyl aldehyde + CoA + NADP+ <=> p-Coumaroyl-CoA + NADPH + H+ (R01615, EC 1.2.1.44). Catalysed by cinnamoyl-CoA reductase: 110739964, 110684970.
6. 4-Hydroxycinnamyl aldehyde => 4-Coumaryl alcohol. 4-Hydroxycinnamyl aldehyde + NADPH + H+ <=> 4-Coumaryl alcohol + NADP+ (R07437, EC 1.1.1.195). Catalysed by cinnamyl-alcohol dehydrogenase: 110716510, 110725483, 110735199, 110735772, 110735775, 110718807, 110725801, 110721692, 110682049, 110695210; cinnamyl-alcohol dehydrogenase: 110692824, 110726468, 110739682, 110732668, 110700578.
7. From the product of step 4: p-Coumaroyl-CoA => 4-Coumaroylshikimate. p-Coumaroyl-CoA + Shikimate <=> CoA + 4-Coumaroylshikimate (R02416, EC 2.3.1.133). Catalysed by shikimate O-hydroxycinnamoyltransferase: 110691364, 110691476, 110691479, 110692059, 110692062, 110720048, 110714723, 110701770, 110713661, 110707261, 110713781, 110715891, 110729785, 110736384, 110701052, 110707500, 110713038, 110713064, 110702341, 110721750, 110721983, 110710197.
8. 4-Coumaroylshikimate => 5-O-Caffeoylshikimic acid. 4-Coumaroylshikimate + [Reduced NADPH---hemoprotein reductase] + Oxygen <=> 5-O-Caffeoylshikimic acid + [Oxidized NADPH---hemoprotein reductase] + H2O (R06582, EC 1.14.14.96). Catalysed by 5-O-(4-coumaroyl)-D-quinate 3'-monooxygenase: 110714717, 110720052, 110711729, 110717575, 110714951, 110709209.
9. 5-O-Caffeoylshikimic acid => Caffeoyl-CoA. 5-O-Caffeoylshikimic acid + CoA <=> Caffeoyl-CoA + Shikimate (R07433, EC 2.3.1.133). Catalysed by shikimate O-hydroxycinnamoyltransferase: 110691364, 110691476, 110691479, 110692059, 110692062, 110720048, 110714723, 110701770, 110713661, 110707261, 110713781, 110715891, 110729785, 110736384, 110701052, 110707500, 110713038, 110713064, 110702341, 110721750, 110721983, 110710197.
10. Caffeoyl-CoA => Feruloyl-CoA. S-Adenosyl-L-methionine + Caffeoyl-CoA <=> S-Adenosyl-L-homocysteine + Feruloyl-CoA (R01942, EC 2.1.1.104). Catalysed by caffeoyl-CoA O-methyltransferase: 110716799, 110710877, 110710887, 110716920, 110716571, 110716973, 110716610, 110716716, 110717594, 110718739, 110682322, 110682328, 110703828, 110712373, 110712374.
11. Feruloyl-CoA => Coniferyl aldehyde. Coniferyl aldehyde + CoA + NADP+ <=> Feruloyl-CoA + NADPH + H+ (R02193, EC 1.2.1.44). Catalysed by cinnamoyl-CoA reductase: 110739964, 110684970.
12. Coniferyl aldehyde => Coniferyl alcohol. Coniferyl alcohol + NADP+ <=> Coniferyl aldehyde + NADPH + H+ (R02593, EC 1.1.1.195). Catalysed by cinnamyl-alcohol dehydrogenase: 110716510, 110725483, 110735199, 110735772, 110735775, 110718807, 110725801, 110721692, 110682049, 110695210; cinnamyl-alcohol dehydrogenase: 110692824, 110726468, 110739682, 110732668, 110700578.
13. From the product of step 11: Coniferyl aldehyde => 5-Hydroxyconiferaldehyde. Coniferyl aldehyde + NADPH + H+ + Oxygen <=> 5-Hydroxyconiferaldehyde + NADP+ + H2O (R06572, EC 1.14.13.-). Catalysed by ferulate-5-hydroxylase: 110685879.
14. 5-Hydroxyconiferaldehyde => Sinapoyl aldehyde. 5-Hydroxyconiferaldehyde + S-Adenosyl-L-methionine <=> Sinapoyl aldehyde + S-Adenosyl-L-homocysteine (R06576, EC 2.1.1.68). Catalysed by caffeic acid 3-O-methyltransferase / acetylserotonin O-methyltransferase / flavone 3'-O-methyltransferase: 110685492, 110729654, 110692919, 110692921, 110724195, 110697403, 110697782, 110690251, 110693058, 110727557, 110727590, 110727597, 110713433, 110713990, 110713992, 110729489, 110731660, 110731662.
15. Sinapoyl aldehyde => Sinapyl alcohol. Sinapyl alcohol + NADP+ <=> Sinapoyl aldehyde + NADPH + H+ (R03918, EC 1.1.1.195). Catalysed by cinnamyl-alcohol dehydrogenase: 110716510, 110725483, 110735199, 110735772, 110735775, 110718807, 110725801, 110721692, 110682049, 110695210; cinnamyl-alcohol dehydrogenase: 110692824, 110726468, 110739682, 110732668, 110700578.

[Further reactions]
  trans-Cinnamate => Cinnamoyl-CoA. ATP + trans-Cinnamate + CoA <=> AMP + Diphosphate + Cinnamoyl-CoA (R02255, EC 6.2.1.12). Catalysed by 4-coumarate--CoA ligase: 110739783, 110721099, 110690543, 110730923, 110730085, 110717359, 110691727, 110711057, 110732640, 110693016, 110724262.
  Cinnamoyl-CoA => Cinnamaldehyde. Cinnamaldehyde + CoA + NADP+ <=> Cinnamoyl-CoA + NADPH + H+ (R02506, EC 1.2.1.44). Catalysed by cinnamoyl-CoA reductase: 110739964, 110684970.
  Cinnamoyl-CoA => p-Coumaroyl-CoA. Cinnamoyl-CoA + [Reduced NADPH---hemoprotein reductase] + Oxygen <=> p-Coumaroyl-CoA + [Oxidized NADPH---hemoprotein reductase] + H2O (R08815, EC 1.14.14.91). Catalysed by trans-cinnamate 4-monooxygenase: 110710327, 110683790, 110684225, 110684642.
  p-Coumaroyl-CoA => p-Coumaroyl quinic acid. p-Coumaroyl-CoA + Quinate <=> CoA + p-Coumaroyl quinic acid (R07432, EC 2.3.1.133). Catalysed by shikimate O-hydroxycinnamoyltransferase: 110691364, 110691476, 110691479, 110692059, 110692062, 110720048, 110714723, 110701770, 110713661, 110707261, 110713781, 110715891, 110729785, 110736384, 110701052, 110707500, 110713038, 110713064, 110702341, 110721750, 110721983, 110710197.
  p-Coumaroyl quinic acid => Chlorogenate. p-Coumaroyl quinic acid + [Reduced NADPH---hemoprotein reductase] + Oxygen <=> Chlorogenate + [Oxidized NADPH---hemoprotein reductase] + H2O (R04342, EC 1.14.14.96). Catalysed by 5-O-(4-coumaroyl)-D-quinate 3'-monooxygenase: 110714717, 110720052, 110711729, 110717575, 110714951, 110709209.
  Chlorogenate => Caffeoyl-CoA. Caffeoyl-CoA + Quinate <=> CoA + Chlorogenate (R01945, EC 2.3.1.133). Catalysed by shikimate O-hydroxycinnamoyltransferase: 110691364, 110691476, 110691479, 110692059, 110692062, 110720048, 110714723, 110701770, 110713661, 110707261, 110713781, 110715891, 110729785, 110736384, 110701052, 110707500, 110713038, 110713064, 110702341, 110721750, 110721983, 110710197.
  Caffeoyl-CoA => Caffeic aldehyde. Caffeic aldehyde + CoA + NADP+ <=> Caffeoyl-CoA + NADPH + H+ (R01941, EC 1.2.1.44). Catalysed by cinnamoyl-CoA reductase: 110739964, 110684970.
  Caffeic aldehyde => Caffeyl alcohol. Caffeic aldehyde + NADPH + H+ <=> Caffeyl alcohol + NADP+ (R06571, EC 1.1.1.195). Catalysed by cinnamyl-alcohol dehydrogenase: 110716510, 110725483, 110735199, 110735772, 110735775, 110718807, 110725801, 110721692, 110682049, 110695210.
  Caffeyl alcohol => Coniferyl alcohol. Caffeyl alcohol + S-Adenosyl-L-methionine <=> Coniferyl alcohol + S-Adenosyl-L-homocysteine (R06575, EC 2.1.1.68). Catalysed by caffeic acid 3-O-methyltransferase / acetylserotonin O-methyltransferase / flavone 3'-O-methyltransferase: 110685492, 110729654, 110692919, 110692921, 110724195, 110697403, 110697782, 110690251, 110693058, 110727557, 110727590, 110727597, 110713433, 110713990, 110713992, 110729489, 110731660, 110731662.
  Coniferyl alcohol => Coniferin. UDP-glucose + Coniferyl alcohol <=> UDP + Coniferin (R02594, EC 2.4.1.111). Catalysed by coniferyl-alcohol glucosyltransferase: 110686203, 110686204, 110722845, 110685684.
  Coniferyl alcohol <=> Guaiacyl lignin (R02596, EC 1.11.1.7). Catalysed by peroxidase: 110720952, 110734104, 110681681, 110687294, 110689590, 110690630, 110690632, 110690633, 110690634, 110693995, 110697412, 110697444, 110697445, 110697446, 110697448, 110704237, 110704238, 110704239, 110704240, 110704242, 110705359, 110707569, 110736552, 110736020, 110736021, 110731159, 110731170, 110733537, 110733538, 110733539, 110733541, 110733542, 110733543, 110737931, 110737932, 110738926, 110683962, 110683963, 110687369, 110689622, 110692924, 110692926, 110692927, 110695184, 110735667, 110735668, 110735670, 110735671, 110735672, 110738198, 110737650, 110711884, 110720088, 110720089, 110720125, 110713023, 110713033, 110719130, 110719131, 110719132, 110719133, 110738765, 110735554, 110681844, 110690776, 110690806, 110690809, 110736488, 110738225, 110695090, 110695284, 110695285, 110695264, 110735994, 110736703, 110737490, 110737491, 110739449, 110699712, 110699713, 110699714, 110699715, 110724764, 110727509, 110727519, 110727528, 110727539, 110729459, 110725638, 110694206, 110695350, 110695391, 110695392, 110683142, 110683143, 110684268, 110685632, 110694635, 110685846, 110685847, 110685848, 110685850, 110697672, 110710004, 110697902, 110701512, 110701513, 110703732, 110705914, 110705916, 110709317, 110693717, 110697136, 110697137, 110701688, 110720233, 110709100, 110711331, 110713665, 110723280, 110725478, 110709519, 110709520, 110723438, 110732735, 110732800, 110723036, 110729735, 110729737, 110730227, 110730464, 110730799, 110730808, 110730815, 110730826, 110730835, 110730843, 110682117, 110682118, 110684609, 110684610, 110684611, 110684612, 110687968, 110693543, 110682507, 110682543, 110687084, 110687096, 110693118, 110693119, 110701166, 110701373, 110695934, 110710098, 110712274, 110712275, 110717208, 110717643, 110711434, 110712749, 110721053, 110731309, 110726742, 110726876, 110727500, 110730852, 110732491, 110682410, 110684635, 110684636, 110684637, 110684638, 110684657, 110684661, 110685810, 110684210, 110684212, 110684227, 110684228, 110684229, 110684230, 110697807, 110690316, 110694801, 110699374, 110699375, 110699376, 110699378, 110699379, 110699380, 110699381, 110682544, 110682545, 110682546, 110686014, 110686027, 110687187, 110692706, 110701226, 110706818, 110710161, 110705899, 110708141, 110713810, 110709434, 110697290, 110690635; peroxiredoxin 6: 110722059, 110718091.
  Coniferyl alcohol => 5-Hydroxyconiferyl alcohol. Coniferyl alcohol + NADPH + H+ + Oxygen <=> 5-Hydroxyconiferyl alcohol + NADP+ + H2O (R06573, EC 1.14.13.-). Catalysed by ferulate-5-hydroxylase: 110685879.
  5-Hydroxyconiferyl alcohol => Sinapyl alcohol. 5-Hydroxyconiferyl alcohol + S-Adenosyl-L-methionine <=> Sinapyl alcohol + S-Adenosyl-L-homocysteine (R06577, EC 2.1.1.68). Catalysed by caffeic acid 3-O-methyltransferase / acetylserotonin O-methyltransferase / flavone 3'-O-methyltransferase: 110685492, 110729654, 110692919, 110692921, 110724195, 110697403, 110697782, 110690251, 110693058, 110727557, 110727590, 110727597, 110713433, 110713990, 110713992, 110729489, 110731660, 110731662.
  Sinapyl alcohol => Syringin. UDP-glucose + Sinapyl alcohol <=> UDP + Syringin (R03605, EC 2.4.1.111). Catalysed by coniferyl-alcohol glucosyltransferase: 110686203, 110686204, 110722845, 110685684.
  Sinapyl alcohol <=> Syringyl lignin (R03919, EC 1.11.1.7). Catalysed by peroxidase: 110720952, 110734104, 110681681, 110687294, 110689590, 110690630, 110690632, 110690633, 110690634, 110693995, 110697412, 110697444, 110697445, 110697446, 110697448, 110704237, 110704238, 110704239, 110704240, 110704242, 110705359, 110707569, 110736552, 110736020, 110736021, 110731159, 110731170, 110733537, 110733538, 110733539, 110733541, 110733542, 110733543, 110737931, 110737932, 110738926, 110683962, 110683963, 110687369, 110689622, 110692924, 110692926, 110692927, 110695184, 110735667, 110735668, 110735670, 110735671, 110735672, 110738198, 110737650, 110711884, 110720088, 110720089, 110720125, 110713023, 110713033, 110719130, 110719131, 110719132, 110719133, 110738765, 110735554, 110681844, 110690776, 110690806, 110690809, 110736488, 110738225, 110695090, 110695284, 110695285, 110695264, 110735994, 110736703, 110737490, 110737491, 110739449, 110699712, 110699713, 110699714, 110699715, 110724764, 110727509, 110727519, 110727528, 110727539, 110729459, 110725638, 110694206, 110695350, 110695391, 110695392, 110683142, 110683143, 110684268, 110685632, 110694635, 110685846, 110685847, 110685848, 110685850, 110697672, 110710004, 110697902, 110701512, 110701513, 110703732, 110705914, 110705916, 110709317, 110693717, 110697136, 110697137, 110701688, 110720233, 110709100, 110711331, 110713665, 110723280, 110725478, 110709519, 110709520, 110723438, 110732735, 110732800, 110723036, 110729735, 110729737, 110730227, 110730464, 110730799, 110730808, 110730815, 110730826, 110730835, 110730843, 110682117, 110682118, 110684609, 110684610, 110684611, 110684612, 110687968, 110693543, 110682507, 110682543, 110687084, 110687096, 110693118, 110693119, 110701166, 110701373, 110695934, 110710098, 110712274, 110712275, 110717208, 110717643, 110711434, 110712749, 110721053, 110731309, 110726742, 110726876, 110727500, 110730852, 110732491, 110682410, 110684635, 110684636, 110684637, 110684638, 110684657, 110684661, 110685810, 110684210, 110684212, 110684227, 110684228, 110684229, 110684230, 110697807, 110690316, 110694801, 110699374, 110699375, 110699376, 110699378, 110699379, 110699380, 110699381, 110682544, 110682545, 110682546, 110686014, 110686027, 110687187, 110692706, 110701226, 110706818, 110710161, 110705899, 110708141, 110713810, 110709434, 110697290, 110690635; peroxiredoxin 6: 110722059, 110718091.
  5-Hydroxyconiferyl alcohol <=> 5-Hydroxy-guaiacyl lignin (R07443, EC 1.11.1.7). Catalysed by peroxidase: 110720952, 110734104, 110681681, 110687294, 110689590, 110690630, 110690632, 110690633, 110690634, 110693995, 110697412, 110697444, 110697445, 110697446, 110697448, 110704237, 110704238, 110704239, 110704240, 110704242, 110705359, 110707569, 110736552, 110736020, 110736021, 110731159, 110731170, 110733537, 110733538, 110733539, 110733541, 110733542, 110733543, 110737931, 110737932, 110738926, 110683962, 110683963, 110687369, 110689622, 110692924, 110692926, 110692927, 110695184, 110735667, 110735668, 110735670, 110735671, 110735672, 110738198, 110737650, 110711884, 110720088, 110720089, 110720125, 110713023, 110713033, 110719130, 110719131, 110719132, 110719133, 110738765, 110735554, 110681844, 110690776, 110690806, 110690809, 110736488, 110738225, 110695090, 110695284, 110695285, 110695264, 110735994, 110736703, 110737490, 110737491, 110739449, 110699712, 110699713, 110699714, 110699715, 110724764, 110727509, 110727519, 110727528, 110727539, 110729459, 110725638, 110694206, 110695350, 110695391, 110695392, 110683142, 110683143, 110684268, 110685632, 110694635, 110685846, 110685847, 110685848, 110685850, 110697672, 110710004, 110697902, 110701512, 110701513, 110703732, 110705914, 110705916, 110709317, 110693717, 110697136, 110697137, 110701688, 110720233, 110709100, 110711331, 110713665, 110723280, 110725478, 110709519, 110709520, 110723438, 110732735, 110732800, 110723036, 110729735, 110729737, 110730227, 110730464, 110730799, 110730808, 110730815, 110730826, 110730835, 110730843, 110682117, 110682118, 110684609, 110684610, 110684611, 110684612, 110687968, 110693543, 110682507, 110682543, 110687084, 110687096, 110693118, 110693119, 110701166, 110701373, 110695934, 110710098, 110712274, 110712275, 110717208, 110717643, 110711434, 110712749, 110721053, 110731309, 110726742, 110726876, 110727500, 110730852, 110732491, 110682410, 110684635, 110684636, 110684637, 110684638, 110684657, 110684661, 110685810, 110684210, 110684212, 110684227, 110684228, 110684229, 110684230, 110697807, 110690316, 110694801, 110699374, 110699375, 110699376, 110699378, 110699379, 110699380, 110699381, 110682544, 110682545, 110682546, 110686014, 110686027, 110687187, 110692706, 110701226, 110706818, 110710161, 110705899, 110708141, 110713810, 110709434, 110697290, 110690635; peroxiredoxin 6: 110722059, 110718091.
  Caffeic aldehyde => Coniferyl aldehyde. Caffeic aldehyde + S-Adenosyl-L-methionine <=> Coniferyl aldehyde + S-Adenosyl-L-homocysteine (R06574, EC 2.1.1.68). Catalysed by caffeic acid 3-O-methyltransferase / acetylserotonin O-methyltransferase / flavone 3'-O-methyltransferase: 110685492, 110729654, 110692919, 110692921, 110724195, 110697403, 110697782, 110690251, 110693058, 110727557, 110727590, 110727597, 110713433, 110713990, 110713992, 110729489, 110731660, 110731662.
  Coniferyl aldehyde => Ferulate. Coniferyl aldehyde + H2O + NAD+ <=> Ferulate + NADH + H+ (R05700, EC 1.2.1.68). Catalysed by coniferyl-aldehyde dehydrogenase: 110707634, 110729060, 110729072, 110729073, 110707825, 110707828.
  Ferulate => Feruloyl-CoA. ATP + Ferulate + CoA <=> AMP + Diphosphate + Feruloyl-CoA (R02194, EC 6.2.1.12). Catalysed by 4-coumarate--CoA ligase: 110739783, 110721099, 110690543, 110730923, 110730085, 110717359, 110691727, 110711057, 110732640, 110693016, 110724262.
  5-Hydroxyferuloyl-CoA => 5-Hydroxyconiferaldehyde. 5-Hydroxyferuloyl-CoA + NADPH + H+ <=> 5-Hydroxyconiferaldehyde + CoA + NADP+ (R06569, EC 1.2.1.44). Catalysed by cinnamoyl-CoA reductase: 110739964, 110684970.
  5-Hydroxyconiferaldehyde => 5-Hydroxyconiferyl alcohol. 5-Hydroxyconiferaldehyde + NADPH + H+ <=> 5-Hydroxyconiferyl alcohol + NADP+ (R06570, EC 1.1.1.195). Catalysed by cinnamyl-alcohol dehydrogenase: 110716510, 110725483, 110735199, 110735772, 110735775, 110718807, 110725801, 110721692, 110682049, 110695210; cinnamyl-alcohol dehydrogenase: 110692824, 110726468, 110739682, 110732668, 110700578.
  5-Hydroxyferuloyl-CoA => Sinapoyl-CoA. 5-Hydroxyferuloyl-CoA + S-Adenosyl-L-methionine <=> Sinapoyl-CoA + S-Adenosyl-L-homocysteine (R06578, EC 2.1.1.104). Catalysed by caffeoyl-CoA O-methyltransferase: 110716799, 110710877, 110710887, 110716920, 110716571, 110716973, 110716610, 110716716, 110717594, 110718739, 110682322, 110682328, 110703828, 110712373, 110712374.
  Sinapoyl-CoA => Sinapoyl aldehyde. Sinapoyl aldehyde + CoA + NADP+ <=> Sinapoyl-CoA + NADPH + H+ (R02220, EC 1.2.1.44). Catalysed by cinnamoyl-CoA reductase: 110739964, 110684970.
  Sinapoyl aldehyde => Sinapate. Sinapoyl aldehyde + NAD+ + H2O <=> Sinapate + NADH + H+ (R07441, EC 1.2.1.68). Catalysed by coniferyl-aldehyde dehydrogenase: 110707634, 110729060, 110729072, 110729073, 110707825, 110707828.
  Sinapate => Sinapoyl-CoA. ATP + Sinapate + CoA <=> AMP + Diphosphate + Sinapoyl-CoA (R02221, EC 6.2.1.12). Catalysed by 4-coumarate--CoA ligase: 110739783, 110721099, 110690543, 110730923, 110730085, 110717359, 110691727, 110711057, 110732640, 110693016, 110724262.
  Sinapoyl aldehyde => Sinapate. Sinapoyl aldehyde + NADP+ + H2O <=> Sinapate + NADPH + H+ (R07442, EC 1.2.1.68). Catalysed by coniferyl-aldehyde dehydrogenase: 110707634, 110729060, 110729072, 110729073, 110707825, 110707828.
  Ferulate => 5-Hydroxyferulic acid. Ferulate + NADPH + H+ + Oxygen <=> 5-Hydroxyferulic acid + NADP+ + H2O (R07440, EC 1.14.13.-). Catalysed by ferulate-5-hydroxylase: 110685879.
  5-Hydroxyferulic acid => Sinapate. S-Adenosyl-L-methionine + 5-Hydroxyferulic acid <=> S-Adenosyl-L-homocysteine + Sinapate (R02379, EC 2.1.1.68). Catalysed by caffeic acid 3-O-methyltransferase / acetylserotonin O-methyltransferase / flavone 3'-O-methyltransferase: 110685492, 110729654, 110692919, 110692921, 110724195, 110697403, 110697782, 110690251, 110693058, 110727557, 110727590, 110727597, 110713433, 110713990, 110713992, 110729489, 110731660, 110731662.
  5-Hydroxyferulic acid => 5-Hydroxyferuloyl-CoA. 5-Hydroxyferulic acid + CoA + ATP <=> 5-Hydroxyferuloyl-CoA + AMP + Diphosphate (R06583, EC 6.2.1.12). Catalysed by 4-coumarate--CoA ligase: 110739783, 110721099, 110690543, 110730923, 110730085, 110717359, 110691727, 110711057, 110732640, 110693016, 110724262.
  Coniferyl aldehyde => Ferulate. Coniferyl aldehyde + H2O + NADP+ <=> Ferulate + NADPH + H+ (R05701, EC 1.2.1.68). Catalysed by coniferyl-aldehyde dehydrogenase: 110707634, 110729060, 110729072, 110729073, 110707825, 110707828.
  Caffeate => Caffeoyl-CoA. ATP + Caffeate + CoA <=> AMP + Diphosphate + Caffeoyl-CoA (R01943, EC 6.2.1.12). Catalysed by 4-coumarate--CoA ligase: 110739783, 110721099, 110690543, 110730923, 110730085, 110717359, 110691727, 110711057, 110732640, 110693016, 110724262.
  Caffeate => Ferulate. S-Adenosyl-L-methionine + Caffeate <=> S-Adenosyl-L-homocysteine + Ferulate (R03366, EC 2.1.1.68). Catalysed by caffeic acid 3-O-methyltransferase / acetylserotonin O-methyltransferase / flavone 3'-O-methyltransferase: 110685492, 110729654, 110692919, 110692921, 110724195, 110697403, 110697782, 110690251, 110693058, 110727557, 110727590, 110727597, 110713433, 110713990, 110713992, 110729489, 110731660, 110731662.
  4-Coumaryl alcohol => 4-Hydroxycinnamyl alcohol 4-D-glucoside. UDP-glucose + 4-Coumaryl alcohol <=> UDP + 4-Hydroxycinnamyl alcohol 4-D-glucoside (R04005, EC 2.4.1.111). Catalysed by coniferyl-alcohol glucosyltransferase: 110686203, 110686204, 110722845, 110685684.
  4-Coumaryl alcohol <=> p-Hydroxyphenyl lignin (R04007, EC 1.11.1.7). Catalysed by peroxidase: 110720952, 110734104, 110681681, 110687294, 110689590, 110690630, 110690632, 110690633, 110690634, 110693995, 110697412, 110697444, 110697445, 110697446, 110697448, 110704237, 110704238, 110704239, 110704240, 110704242, 110705359, 110707569, 110736552, 110736020, 110736021, 110731159, 110731170, 110733537, 110733538, 110733539, 110733541, 110733542, 110733543, 110737931, 110737932, 110738926, 110683962, 110683963, 110687369, 110689622, 110692924, 110692926, 110692927, 110695184, 110735667, 110735668, 110735670, 110735671, 110735672, 110738198, 110737650, 110711884, 110720088, 110720089, 110720125, 110713023, 110713033, 110719130, 110719131, 110719132, 110719133, 110738765, 110735554, 110681844, 110690776, 110690806, 110690809, 110736488, 110738225, 110695090, 110695284, 110695285, 110695264, 110735994, 110736703, 110737490, 110737491, 110739449, 110699712, 110699713, 110699714, 110699715, 110724764, 110727509, 110727519, 110727528, 110727539, 110729459, 110725638, 110694206, 110695350, 110695391, 110695392, 110683142, 110683143, 110684268, 110685632, 110694635, 110685846, 110685847, 110685848, 110685850, 110697672, 110710004, 110697902, 110701512, 110701513, 110703732, 110705914, 110705916, 110709317, 110693717, 110697136, 110697137, 110701688, 110720233, 110709100, 110711331, 110713665, 110723280, 110725478, 110709519, 110709520, 110723438, 110732735, 110732800, 110723036, 110729735, 110729737, 110730227, 110730464, 110730799, 110730808, 110730815, 110730826, 110730835, 110730843, 110682117, 110682118, 110684609, 110684610, 110684611, 110684612, 110687968, 110693543, 110682507, 110682543, 110687084, 110687096, 110693118, 110693119, 110701166, 110701373, 110695934, 110710098, 110712274, 110712275, 110717208, 110717643, 110711434, 110712749, 110721053, 110731309, 110726742, 110726876, 110727500, 110730852, 110732491, 110682410, 110684635, 110684636, 110684637, 110684638, 110684657, 110684661, 110685810, 110684210, 110684212, 110684227, 110684228, 110684229, 110684230, 110697807, 110690316, 110694801, 110699374, 110699375, 110699376, 110699378, 110699379, 110699380, 110699381, 110682544, 110682545, 110682546, 110686014, 110686027, 110687187, 110692706, 110701226, 110706818, 110710161, 110705899, 110708141, 110713810, 110709434, 110697290, 110690635; peroxiredoxin 6: 110722059, 110718091.
  5-O-Caffeoylshikimic acid => Caffeate. 5-O-Caffeoylshikimic acid + H2O <=> Caffeate + Shikimate (R10701, EC 3.1.1.-). Catalysed by caffeoylshikimate esterase: 110739213, 110699525, 110727902, 110719127, 110728211, 110720398, 110691197.

[Compounds on the reference map, across all species]
L-Phenylalanine; L-Tyrosine; p-Coumaroyl-CoA; Spermidine; Caffeoyl-CoA; Feruloyl-CoA; Sinapoyl-CoA; trans-Cinnamate; Sinapate; Cinnamoyl-CoA; Coniferyl alcohol; Coniferin; 4-Coumarate; Chlorogenate; Cinnamaldehyde; Sinapine; 1-O-Sinapoyl-beta-D-glucose; Caffeate; Ferulate; Syringin; Sinapyl alcohol; 4-Coumaryl alcohol; Coniferyl aldehyde; Sinapoyl malate; 4-Coumaroylshikimate; 3-(2-Carboxyethenyl)-cis,cis-muconate; 4-Hydroxycinnamyl aldehyde; Sinapoyl aldehyde; 5-Hydroxyferulic acid; 4-Hydroxystyrene; 4-Hydroxycinnamyl alcohol 4-D-glucoside; 4-Vinylcatechol; Anethole; 5-O-Caffeoylshikimic acid; Estragole; Eugenol; Methyleugenol; Isoeugenol; Methylisoeugenol; Caffeic aldehyde; 5-Hydroxyferuloyl-CoA; 5-Hydroxyconiferaldehyde; 5-Hydroxyconiferyl alcohol; Caffeyl alcohol; p-Coumaroyl quinic acid; p-Hydroxyphenyl lignin; Guaiacyl lignin; Syringyl lignin; 5-Hydroxy-guaiacyl lignin; Chavicol; N1,N5,N10-Tricoumaroyl spermidine; N1,N5,N10-Tricaffeoyl spermidine; N1,N5,N10-Triferuloyl spermidine; N1,N5,N10-Tri(hydroxyferuloyl) spermidine; N1,N5-Di(hydroxyferuloyl)-N10-sinapoyl spermidine; Coniferyl acetate; Isochavicol; Coumaryl acetate

[Modules complete in this genome]
  Flavanone biosynthesis, phenylalanine => naringenin (M00137)
  Monolignol biosynthesis, phenylalanine/tyrosine => monolignol (M00039)

[Related pathways]
  Ubiquinone and other terpenoid-quinone biosynthesis; Phenylalanine, tyrosine and tryptophan biosynthesis; Flavonoid biosynthesis; Stilbenoid, diarylheptanoid and gingerol biosynthesis
